Organism: Solanum lycopersicum
Source: LycoCyc Gramene table (computationally predicted pathway/genome database)

Steps:
1. H+ + phosphocholine + CTP => CDP-choline + diphosphate (EC 2.7.7.15)
   enzyme: choline-phosphate cytidylyltransferase, encoded by SGN-U568336
2. a 1,2-diacyl-sn-glycerol + CDP-choline => a phosphatidylcholine + CMP + H+ (EC 2.7.8.2)
   no enzyme is linked to this step in the database
3. a phosphatidylcholine + H2O => a phosphatidate + choline + H+ (EC 3.1.4.4)
   enzyme: phospholipase D, encoded by SGN-U586054, SGN-U590667, SGN-U576588, SGN-U604698, SGN-U584303, SGN-U580012, SGN-U578491, SGN-U567731, SGN-U576591, SGN-U590265, SGN-U580437, SGN-U585516, SGN-U580385, SGN-U573459, SGN-U585720, SGN-U571730, SGN-U576589, SGN-U580604

Genes (19): SGN-U568336, SGN-U586054, SGN-U590667, SGN-U576588, SGN-U604698, SGN-U584303, SGN-U580012, SGN-U578491, SGN-U567731, SGN-U576591, SGN-U590265, SGN-U580437, SGN-U585516, SGN-U580385, SGN-U573459, SGN-U585720, SGN-U571730, SGN-U576589, SGN-U580604

Pathway name: choline biosynthesis III

Identifier: PWY-3561
Pathway class: Choline Biosynthesis
Evidence in the reference record: computational

Summary (from the reference record of this pathway):
General information: Choline is a fundamental metabolite in plants because of its contribution to the synthesis of the membrane phospholipid phosphatidylcholine, which accounts for 40 to 60% of lipids in non-plastid plant membranes [PMID 12215503]. Choline is also a precursor for the formation of glycine betaine (glycine betaine biosynthesis III (plants)) in certain plants such as spinach, where this osmoprotectant is accumulated and confers also tolerance to salinity, drought, and other environmental stresses. In addition choline has been recognized as an essential nutrient for humans [PMID 11481443]. The choline biosynthetic pathway enables plants to decouple choline synthesis from lipid metabolism (Kennedy pathway - triacylglycerol biosynthesis) and provides them with the metabolic flexibility to adapt to environmental conditions where large and variable amounts of choline are beneficial for survival [PMID 11461929]. Pathway information: The first step in choline biosynthesis is the direct decarboxylation of serine to ethanolamine [PMID 11461929], which is catalyzed by a serine decarboxylase unique to plants [PMID 14634155]. Ethanolamine is widely recognized as the entrance compound to choline biosynthesis. The pathway variant displayed (nucleotide pathway) represents the biosynthetic route as found in diverse plant families. The synthesis of choline from ethanolamine may take place at three parallel pathways, where three consecutive N-methylation steps are carried out either on free-bases, phospho-bases [PMID 10799484], phosphatidyl-bases [PMID 11481443] or a mixture of the latter. The synthesis of intermediates on both the phospho-base and phosphatidyl-base level includes the nucleotide pathway via CDP-phosphoaminoalcohol and the methylation pathway. However, it has been pointed out that the synthesis of phosphatidylethanolamine and phosphatidylcholine is characterized by a high degree of interaction and furcation on the various levels of arising intermediates. Consequently, it has been assumed that the reactions embedded in the nucleotide and methylation pathways may be two characteristics of one overall phosphoaminoalcohol pathway for the formation of phosphatidylcholine in plants. The release of choline from the different pathway levels is also species-specific. Phosphocholine can either be directly dephosphorylated to release choline as observed in spinach [PMID 12232019] or incorporated into phosphatidylcholine with the subsequent release of choline, as in tobacco [PMID 10806254]. The latter reaction has been shown to be specifically catalyzed by phospholipase D (phospholipases) in castor bean [PMID 8051126]. Although a well-defined physiological role of phospholipase D (PLD) still await further research, progress has been made to assign some members of the heterogeneous family of PLD's to distinct cellular functions. The remaining enzymes involved in this pathway, phosphoaminoalcohol cytidylyltransferase and CDP-aminoalcohol phosphotransferase, cover a broader spectrum of substrates. This may be beneficial to process the heterogeneous mixture of possible substrates but it also indicates that the pathway flux is probably controlled more upstream.
